MapMan bin: RNA processing > RNA modification > pseudouridylation
Species: Carpinus fangiana
Database: MapMan bin assignment (PLAZA 5.0)
Identifier: 16.5.3
Parent bin: RNA processing > RNA modification
Child terms with annotated genes: RNA processing > RNA modification > pseudouridylation > tRNA pseudouridine synthase (TruA) (7); RNA processing > RNA modification > pseudouridylation > tRNA pseudouridine synthase (TruB) (1); RNA processing > RNA modification > pseudouridylation > tRNA pseudouridine synthase (TruD) (1); RNA processing > RNA modification > pseudouridylation > dual-specificity tRNA/rRNA pseudouridine synthase (RluA) (4); RNA processing > RNA modification > pseudouridylation > tRNA pseudouridine synthase (Pus10) (1)

RNA processing > RNA modification > pseudouridylation > tRNA pseudouridine synthase (TruA) (7):
Cfa021661, Cfa014219, Cfa018255, Cfa014026, Cfa004487, Cfa020752, Cfa024548

RNA processing > RNA modification > pseudouridylation > tRNA pseudouridine synthase (TruB) (1):
Cfa007337

RNA processing > RNA modification > pseudouridylation > tRNA pseudouridine synthase (TruD) (1):
Cfa006452

RNA processing > RNA modification > pseudouridylation > dual-specificity tRNA/rRNA pseudouridine synthase (RluA) (4):
- Cfa006696
- Cfa014002
- Cfa023901
- Cfa011994

RNA processing > RNA modification > pseudouridylation > tRNA pseudouridine synthase (Pus10) (1):
- Cfa014029
